Gut microbiome atlas model msp_0515: Glycerophospholipid metabolism
Organism: unclassified Clostridium (metagenomic species pangenome msp_0515)
15 reactions.
The model file names no subsystems; reactions are grouped by the subsystem or pathway that their identifiers have in BiGG, VMH, KEGG or MetaCyc, so a group may be only a fragment of its pathway.

- H2O + Glycerophosphocholine -> Glycerol-3-phosphate + Choline in the cytosol. sn-Glycero-3-phosphocholine glycerophosphohydrolase (EC 3.1.4.2, 3.1.4.46), no gene assigned.
- FAD + Glycerol-3-phosphate <-> Glycerone-phosphate + FADH2 in the cytosol. sn-Glycerol-3-phosphate:(acceptor) 2-oxidoreductase (EC 1.1.99.5), no gene assigned.
- NADH + H+ + Glycerone-phosphate -> NAD + Glycerol-3-phosphate in the cytosol. sn-Glycerol-3-phosphate:NAD+ 2-oxidoreductase (EC 1.1.1.8, 1.1.1.94, 1.1.1.261), no gene assigned.
- Glycerol-3-phosphate + CDP-diacylglycerol -> CMP + Phosphatidylglycerophosphate in the cytosol. CDPdiacylglycerol:sn-glycerol-3-phosphate 3-phosphatidyltransferase (EC 2.7.8.5), no gene assigned.
- H2O + Phosphatidylglycerophosphate -> Phosphate + H+ + Phosphatidylglycerol in the cytosol. Phosphatidylglycerophosphate phosphohydrolase (EC 3.1.3.27), no gene assigned.
- 2 Phosphatidylglycerol <-> Glycerol + Cardiolipin in the cytosol. cardiolipin synthase (EC 2.7.8.-), no gene assigned.
- NADPH + H+ + Glycerone-phosphate -> NADP + Glycerol-3-phosphate in the cytosol. sn-Glycerol-3-phosphate:NADP+ 2-oxidoreductase (EC 1.1.1.261, 1.1.1.94), no gene assigned.
- ATP + Choline -> ADP + Phosphocholine in the cytosol. ATP:choline phosphotransferase (EC 2.7.1.32), no gene assigned.
- S-Adenosyl-homocysteine + H+ + Phosphocholine -> S-Adenosyl-L-methionine + Phosphodimethylethanolamine in the cytosol. S-Adenosyl-L-methionine:phosphodimethylethanolamine (EC 2.1.1.103), no gene assigned.
- S-Adenosyl-L-methionine + Phosphoethanolamine -> S-Adenosyl-homocysteine + H+ + N-Methylethanolamine phosphate in the cytosol. S-Adenosyl-L-methionine:ethanolamine-phosphate N-methyltransferase (EC 2.1.1.103), no gene assigned.
- S-Adenosyl-L-methionine + N-Methylethanolamine phosphate -> S-Adenosyl-homocysteine + H+ + Phosphodimethylethanolamine in the cytosol. S-Adenosyl-L-methionine:methylethanolamine phosphate (EC 2.1.1.103), no gene assigned.
- H2O + Glycerophosphoethanolamine -> Glycerol-3-phosphate + Aminoethanol in the cytosol. sn-Glycero-3-phosphoethanolamine glycerophosphohydrolase (EC 3.1.4.2, 3.1.4.46), no gene assigned.
- ATP + Aminoethanol -> ADP + Phosphoethanolamine in the cytosol. ATP:ethanolamine O-phosphotransferase (EC 2.7.1.82), no gene assigned.
- CTP + 1,2-diacyl-sn-glycerol 3-phosphate <-> PPi + CDP-diacylglycerol in the cytosol. CTP:phosphatidate cytidyltransferase (EC 2.7.7.41), no gene assigned.
- H+ + ps_BS -> CO2 + Phosphatidylethanolamine in the cytosol. Phsophatidyl-L-serine carboxy-lyase (EC 4.1.1.65), no gene assigned.